N(7)-methylguanine-tRNA biosynthesis in Aquitalea palustris

Class: tRNA modification. Proteins placed by automatic annotation (unreviewed entries).

Member: tRNA (guanine(46)-N(7))-methyltransferase (EC 2.1.1.33). Genes: trmB (EAY64_08705, A0A454JJE7)
  guanosine(46) in tRNA + S-adenosyl-L-methionine = N(7)-methylguanosine(46) in tRNA + S-adenosyl-L-homocysteine [RHEA:42708]
